Siroheme biosynthesis in Mucilaginibacter terrenus

Class: Porphyrin-containing compound metabolism. Proteins placed by automatic annotation (unreviewed entries).

Sub-pathway: sirohydrochlorin from precorrin-2
Step 1 of 1: precorrin-2 dehydrogenase (EC 1.3.1.76). Genes: DYU05_04670 (A0A3E2NV58)
  precorrin-2 + NAD(+) = sirohydrochlorin + NADH + 2 H(+) [RHEA:15613]
